Organism: Sphaerospermopsis reniformis. Proteins placed by automatic annotation (unreviewed entries).

Sub-pathway: L-seryl-tRNA(Sec) from L-serine and tRNA(Sec)
Step 1 of 1: serine--tRNA ligase (EC 6.1.1.11). Genes: serS (SR1949_17820, A0A479ZYK0)
  tRNA(Sec) + L-serine + ATP = L-seryl-tRNA(Sec) + AMP + diphosphate + H(+) [RHEA:42580]
  tRNA(Ser) + L-serine + ATP = L-seryl-tRNA(Ser) + AMP + diphosphate + H(+) [RHEA:12292]

Pathway: selenocysteinyl-tRNA(Sec) biosynthesis (aminoacyl-trna biosynthesis) in Sphaerospermopsis reniformis.
